Organism: Dioscorea dumetorum
Source: MapMan bin assignment (PLAZA 5.0)

Subgroup 1 (3):
DDU521G0151, DDU531G0011, DDU531G0012

Subgroup 2 (1):
DDU550G0309

Subgroup 3 (2):
DDU472G0001, DDU477G0018

Subgroup 4 (2):
DDU027G0035 DDU315G0002

Granule-bound (amylose) (2):
DDU819G0013, DDU637G0136

Amylose regulatory scaffold protein (2):
DDU286G0004, DDU512G0230

MapMan bin: Carbohydrate metabolism > starch metabolism > biosynthesis > starch synthase activities
Identifier: 3.2.2.4
Parent bin: Carbohydrate metabolism > starch metabolism > biosynthesis
Child terms with annotated genes: Carbohydrate metabolism > starch metabolism > biosynthesis > starch synthase activities > starch synthase (SSI) (3); Carbohydrate metabolism > starch metabolism > biosynthesis > starch synthase activities > starch synthase (SSII) (1); Carbohydrate metabolism > starch metabolism > biosynthesis > starch synthase activities > starch synthase (SSIII) (2); Carbohydrate metabolism > starch metabolism > biosynthesis > starch synthase activities > starch synthase (SSIV) (2); Carbohydrate metabolism > starch metabolism > biosynthesis > starch synthase activities > granule-bound starch (amylose) synthase (2); Carbohydrate metabolism > starch metabolism > biosynthesis > starch synthase activities > amylose biosynthesis regulatory scaffold protein (2)
